UMP biosynthesis via de novo pathway in Bradyrhizobium archetypum

Class: Pyrimidine metabolism. Proteins placed by automatic annotation (unreviewed entries).

Sub-pathway: (S)-dihydroorotate from bicarbonate
Step 1 of 3: carbamoyl-phosphate synthase (glutamine-hydrolyzing) (EC 6.3.5.5); glutaminase (EC 3.5.1.2). Genes: carA (HCN50_12315, A0A7Y4H3P6)
  hydrogencarbonate + L-glutamine + 2 ATP + H2O = carbamoyl phosphate + L-glutamate + 2 ADP + phosphate + 2 H(+) [RHEA:18633]
  L-glutamine + H2O = L-glutamate + NH4(+) [RHEA:15889]
Step 1 of 3: carbamoyl-phosphate synthase (glutamine-hydrolyzing) (EC 6.3.5.5); carbamoyl-phosphate synthase (ammonia) (EC 6.3.4.16). Genes: carB (HCN50_12285, A0A7Y4H3K1)
  hydrogencarbonate + L-glutamine + 2 ATP + H2O = carbamoyl phosphate + L-glutamate + 2 ADP + phosphate + 2 H(+) [RHEA:18633]
  hydrogencarbonate + NH4(+) + 2 ATP = carbamoyl phosphate + 2 ADP + phosphate + 2 H(+) [RHEA:18029]
Step 2 of 3: aspartate carbamoyltransferase (EC 2.1.3.2). Genes: pyrB (HCN50_24180, A0A7Y4H854)
  carbamoyl phosphate + L-aspartate = N-carbamoyl-L-aspartate + phosphate + H(+) [RHEA:20013]

Sub-pathway: orotate from (S)-dihydroorotate (quinone route)
Step 1 of 1: dihydroorotate dehydrogenase (quinone) (EC 1.3.5.2). Genes: pyrD (HCN50_22490, A0A7Y4H7A7)
  (S)-dihydroorotate + a quinone = orotate + a quinol [RHEA:30187]

Sub-pathway: UMP from orotate
Step 1 of 2: orotate phosphoribosyltransferase (EC 2.4.2.10). Genes: pyrE (HCN50_10040, A0A7Y4H2R3)
  orotidine 5'-phosphate + diphosphate = orotate + 5-phospho-alpha-D-ribose 1-diphosphate [RHEA:10380]
Step 2 of 2: orotidine-5'-phosphate decarboxylase (EC 4.1.1.23). Genes: pyrF (HCN50_26100, A0A7Y4HAG3)
  orotidine 5'-phosphate + H(+) = UMP + CO2 [RHEA:11596]
